Nucleotide metabolism > pyrimidines > catabolism
Glycine max, MapMan bin assignment (PLAZA 5.0)

Identifier: 6.2.4
Parent bin: Nucleotide metabolism > pyrimidines
Child terms with annotated genes: Nucleotide metabolism > pyrimidines > catabolism > 5'-nucleotidase (2); Nucleotide metabolism > pyrimidines > catabolism > cytidine deaminase (3); Nucleotide metabolism > pyrimidines > catabolism > dihydropyrimidine dehydrogenase (PYD1) (2); Nucleotide metabolism > pyrimidines > catabolism > dihydopyrimidine aminohydrolase (PYD2) (4); Nucleotide metabolism > pyrimidines > catabolism > beta-ureidopropionase (PYD3) (1); Nucleotide metabolism > pyrimidines > catabolism > alanine aminotransferase (PYD4) (6); Nucleotide metabolism > pyrimidines > catabolism > pseudouridine catabolic pathway (2)

Nucleotide metabolism > pyrimidines > catabolism > 5'-nucleotidase (2):
Glyma.10G195001, LOC100815584

Nucleotide metabolism > pyrimidines > catabolism > cytidine deaminase (3):
LOC100795350 LOC100780880 LOC100787103

Nucleotide metabolism > pyrimidines > catabolism > dihydropyrimidine dehydrogenase (PYD1) (2):
LOC100818990, LOC100804632

Nucleotide metabolism > pyrimidines > catabolism > dihydopyrimidine aminohydrolase (PYD2) (4):
- Glyma.08G177502
- LOC100781590 (dihydropyrimidinase-like)
- LOC100797867 (dihydropyrimidinase)
- LOC100802353 (dihydropyrimidinase)

Nucleotide metabolism > pyrimidines > catabolism > beta-ureidopropionase (PYD3) (1):
LOC100792563

Nucleotide metabolism > pyrimidines > catabolism > alanine aminotransferase (PYD4) (6):
- LOC100797583 (alanine--glyoxylate aminotransferase 2 homolog 3, mitochondrial)
- LOC100170738 (alanine--glyoxylate aminotransferase 2 homolog 3, mitochondrial)
- LOC100780526 (alanine--glyoxylate aminotransferase 2 homolog 1, mitochondrial)
- LOC100170733 (alanine--glyoxylate aminotransferase 2 homolog 2, mitochondrial)
- LOC100804017 (alanine--glyoxylate aminotransferase 2 homolog 1, mitochondrial)
- LOC100819821 (alanine--glyoxylate aminotransferase 2 homolog 1, mitochondrial)

Nucleotide metabolism > pyrimidines > catabolism > pseudouridine catabolic pathway (2):
- LOC100801351 (pseudouridine kinase)
- LOC100795266 (pseudouridine-5'-phosphate glycosidase)
